Nitrogen metabolism - Neobacillus phoenicis
KEGG pathway npg00910
Organism: Neobacillus phoenicis (Prokaryotes > Bacteria > Bacilli > Neobacillus)
Projected from a reference pathway through KEGG orthologs, so not all of it need apply to this organism.
Only part of this genome's gene assignments is listed here.
Class: Metabolism > Energy metabolism

The biological process of the nitrogen cycle is a complex interplay among different microorganisms catalyzing different reactions, where nitrogen is found in various oxidation states ranging from +5 in nitrate to -3 in ammonia. The core nitrogen cycle involves four reduction pathways and two oxidation pathways. Nitrogen fixation is the process of reducing atmospheric molecular nitrogen to ammonia, a biologically useful reduced form incorporated into amino acids and other vital compounds. The ability of fixing atmospheric nitrogen by the nitrogenase enzyme complex is present in restricted prokaryotes (diazotrophs). The other reduction pathways are assimilatory nitrate reduction and dissimilatory nitrate reduction both for conversion to ammonia, and denitrification. Denitrification is a respiration in which nitrate or nitrite is reduced as a terminal electron acceptor under low oxygen or anoxic conditions, producing gaseous nitrogen compounds (N2, NO and N2O) to the atmosphere. The two oxidation pathways are nitrification and anaerobic ammonium oxidation (anammox). Nitrification is the oxidation of ammonia (NH3) with oxygen into nitrite followed by the oxidation of nitrite into nitrate. The first step is performed by ammonia-oxidizing microorganisms (e.g., Nitrosomonas and Nitrosococcus) and the second step by nitrite-oxidizing microorganisms (e.g., Nitrobacter). Anammox is a biochemical process of oxidizing ammonium (NH4+) into dinitrogen gas (N2) using nitrite as an electron acceptor. It occurs in the anammoxosome, a membrane bound compartment inside the cytoplasm, of anammox bacteria (e.g., Planctomycetes).

Reactions
* Ammonia => L-Glutamine. ATP + L-Glutamate + Ammonia <=> ADP + Orthophosphate + L-Glutamine (R00253, EC 6.3.1.2). Catalysed by glutamine synthetase: glnA (AA0X95_20575).
* Hydroxylamine => Ammonia. Ammonia + NAD+ + H2O <=> Hydroxylamine + NADH + H+ (R00143, EC 1.7.99.1). Catalysed by hydroxylamine reductase: hcp (AA0X95_12285).
